Organism: Psilocybe cf. subviscida. Proteins placed by automatic annotation (unreviewed entries).

Sub-pathway: N(1)-(5-phospho-D-ribosyl)glycinamide from 5-phospho-alpha-D-ribose 1-diphosphate
Step 1 of 2: amidophosphoribosyltransferase (EC 2.4.2.14). Genes: D9619_005399 (A0A8H5FBM1)
  5-phospho-beta-D-ribosylamine + L-glutamate + diphosphate = 5-phospho-alpha-D-ribose 1-diphosphate + L-glutamine + H2O [RHEA:14905]

Sub-pathway: N(2)-formyl-N(1)-(5-phospho-D-ribosyl)glycinamide from N(1)-(5-phospho-D-ribosyl)glycinamide (10-formyl THF route)
Step 1 of 1: phosphoribosylglycinamide formyltransferase 1 (EC 2.1.2.2). Genes: D9619_003624 (A0A8H5ETM2)
  N(1)-(5-phospho-beta-D-ribosyl)glycinamide + (6R)-10-formyltetrahydrofolate = N(2)-formyl-N(1)-(5-phospho-beta-D-ribosyl)glycinamide + (6S)-5,6,7,8-tetrahydrofolate + H(+) [RHEA:15053]

Sub-pathway: 5-amino-1-(5-phospho-D-ribosyl)imidazole from N(2)-formyl-N(1)-(5-phospho-D-ribosyl)glycinamide
Step 1 of 2: phosphoribosylformylglycinamidine synthase (EC 6.3.5.3). Genes: D9619_011604 (A0A8H5BSJ5)
  N(2)-formyl-N(1)-(5-phospho-beta-D-ribosyl)glycinamide + L-glutamine + ATP + H2O = 2-formamido-N(1)-(5-O-phospho-beta-D-ribosyl)acetamidine + L-glutamate + ADP + phosphate + H(+) [RHEA:17129]
Step 2 of 2: phosphoribosylformylglycinamidine cyclo-ligase (EC 6.3.3.1); phosphoribosylamine--glycine ligase (EC 6.3.4.13). Genes: D9619_002916 (A0A8H5AXW2)
  2-formamido-N(1)-(5-O-phospho-beta-D-ribosyl)acetamidine + ATP = 5-amino-1-(5-phospho-beta-D-ribosyl)imidazole + ADP + phosphate + H(+) [RHEA:23032]
  5-phospho-beta-D-ribosylamine + glycine + ATP = N(1)-(5-phospho-beta-D-ribosyl)glycinamide + ADP + phosphate + H(+) [RHEA:17453]

Sub-pathway: 5-amino-1-(5-phospho-D-ribosyl)imidazole-4-carboxylate from 5-amino-1-(5-phospho-D-ribosyl)imidazole (carboxylase route)
Step 1 of 1: phosphoribosylaminoimidazole carboxylase (EC 4.1.1.21). Genes: D9619_012700 (A0A8H5EQR4)
  5-amino-1-(5-phospho-D-ribosyl)imidazole-4-carboxylate + H(+) = 5-amino-1-(5-phospho-beta-D-ribosyl)imidazole + CO2 [RHEA:10792]

Sub-pathway: 5-amino-1-(5-phospho-D-ribosyl)imidazole-4-carboxamide from 5-amino-1-(5-phospho-D-ribosyl)imidazole-4-carboxylate
Step 2 of 2: adenylosuccinate lyase (EC 4.3.2.2). Genes: D9619_009163 (A0A8H5FAN8)
  N(6)-(1,2-dicarboxyethyl)-AMP = fumarate + AMP [RHEA:16853]
  (2S)-2-[5-amino-1-(5-phospho-beta-D-ribosyl)imidazole-4-carboxamido]succinate = 5-amino-1-(5-phospho-beta-D-ribosyl)imidazole-4-carboxamide + fumarate [RHEA:23920]

Not placed at a step:
Other members. Genes: D9619_006558 (A0A8H5B474), D9619_006499 (A0A8H5B490)

Pathway: IMP biosynthesis via de novo pathway (purine metabolism) in Psilocybe cf. subviscida.
